Pathway: Phosphotransferase system (PTS) - Serratia odorifera
KEGG pathway sof02060
Organism: Serratia odorifera (Prokaryotes > Bacteria > Enterobacteria > Serratia)
The steps and any description are KEGG's general ones. This genome's genes are matched to them by orthology.
Class: Environmental Information Processing > Membrane transport

Interactions and regulation (reference wiring, genes placed by orthology)
* ptsI_2 activates ptsH by phosphorylation.
* ptsH activates the complex of crr + ptsG_4, ptsG_7, the complex of ptsG_1/ptsG_2/ptsG_6 + crr, sacX, bglF_3, the complex of bglF_1/bglF_2/NCTC11214_01087 [ascF] + crr, the complex of treB + crr, crr, the complex of gmuC_1/gmuC_2 + licB_1/gmuB/licB_2 + chbA_1/chbA_2/chbA_3, mtlA_1, the complex of manZ_1 + manY + manX, the complex of srlE + NCTC11214_03092 [srlB] + srlA, the complex of ulaA_1/ulaA_2 + ulaC_1/ulaC_2 + NCTC11214_03356 [ulaB]/NCTC11214_04540 [ulaB], the complex of levE + NCTC11214_04106 [dgaA] + manZ_2 + agaC and glcB by phosphorylation.
* The complex of crr + ptsG_4 is linked to D-Glucose 6-phosphate (relation type not given).
* The complex of manZ_1 + manY + manX is linked to D-Mannose 6-phosphate (relation type not given).
* glcB is linked to D-Glucose 6-phosphate (relation type not given).
* ptsG_7 is linked to N-Acetyl-D-glucosamine 6-phosphate (relation type not given).
* The complex of ptsG_1/ptsG_2/ptsG_6 + crr is linked to Maltose 6'-phosphate/D-Glucose 6-phosphate (relation type not given).
* bglF_3 is linked to Arbutin 6-phosphate/Salicin 6-phosphate (relation type not given).
* sacX is linked to Sucrose 6-phosphate (relation type not given).
* The complex of bglF_1/bglF_2/NCTC11214_01087 [ascF] + crr is linked to Arbutin 6-phosphate/Salicin 6-phosphate/6-Phospho-beta-D-glucosyl-(1,4)-D-glucose (relation type not given).
* crr is linked to N-Acetylmuramic acid 6-phosphate (relation type not given).
* The complex of treB + crr is linked to alpha,alpha'-Trehalose 6-phosphate (relation type not given).
* The complex of levE + NCTC11214_04106 [dgaA] + manZ_2 + agaC is linked to D-Glucosaminate-6-phosphate (relation type not given).
* The complex of srlE + NCTC11214_03092 [srlB] + srlA is linked to Sorbitol 6-phosphate (relation type not given).
* mtlA_1 is linked to D-Mannitol 1-phosphate (relation type not given).
* The complex of ulaA_1/ulaA_2 + ulaC_1/ulaC_2 + NCTC11214_03356 [ulaB]/NCTC11214_04540 [ulaB] is linked to L-Ascorbate 6-phosphate (relation type not given).
* The complex of gmuC_1/gmuC_2 + licB_1/gmuB/licB_2 + chbA_1/chbA_2/chbA_3 is linked to N,N'-Diacetylchitobiose 6'-phosphate/6-Phospho-beta-D-glucosyl-(1,4)-D-glucose (relation type not given).
* ptsI_2 activates fruB/ptsH by phosphorylation.
* fruB/ptsH activates fruA_2 by phosphorylation.
* D-Glucose is linked to the complex of crr + ptsG_4 (relation type not given).
* D-Mannose is linked to the complex of manZ_1 + manY + manX (relation type not given).
* lacC/pfkB is linked to beta-D-Fructose 1,6-bisphosphate (relation type not given).
* N-Acetyl-D-glucosamine is linked to ptsG_7 (relation type not given).
* Maltose/D-Glucose is linked to the complex of ptsG_1/ptsG_2/ptsG_6 + crr (relation type not given).
* D-Glucose/D-Glucoside is linked to glcB (relation type not given).
* Sucrose is linked to sacX (relation type not given).
* Arbutin/Salicin is linked to bglF_3 (relation type not given).
* Arbutin/Salicin/Cellobiose is linked to the complex of bglF_1/bglF_2/NCTC11214_01087 [ascF] + crr (relation type not given).
* Nitrogen is linked to ptsN (relation type not given).
* alpha,alpha-Trehalose is linked to the complex of treB + crr (relation type not given).
* N-Acetylmuramate is linked to crr (relation type not given).
* D-Sorbitol is linked to the complex of srlE + NCTC11214_03092 [srlB] + srlA (relation type not given).
* 2-Amino-2-deoxy-D-gluconate is linked to the complex of levE + NCTC11214_04106 [dgaA] + manZ_2 + agaC (relation type not given).
* Mannitol is linked to mtlA_1 (relation type not given).
* Ascorbate is linked to the complex of ulaA_1/ulaA_2 + ulaC_1/ulaC_2 + NCTC11214_03356 [ulaB]/NCTC11214_04540 [ulaB] (relation type not given).
* Cellobiose/Chitobiose is linked to the complex of gmuC_1/gmuC_2 + licB_1/gmuB/licB_2 + chbA_1/chbA_2/chbA_3 (relation type not given).

Genes
* ptsI_2 (NCTC11214_03218): Phosphoenolpyruvate-protein phosphotransferase [K08483; EC 2.7.3.9]
* ptsH (NCTC11214_03219): Phosphocarrier protein HPr [K02784]
* glcB (NCTC11214_02391): PTS system glucoside-specific EIICBA component [K20118; EC 2.7.1.199]
* crr (NCTC11214_03217): Glucose-specific phosphotransferase enzyme IIA component [K02777; EC 2.7.1.-]
* ptsG_4 (NCTC11214_04908): EIICB-Glc [K02779; EC 2.7.1.199]
* ptsG_7 (NCTC11214_05694): EIICBA-Glc [K02804; EC 2.7.1.193]
* ptsG_1 (NCTC11214_03635): EIICBA-Glc [K02791; EC 2.7.1.199, 2.7.1.208]
* ptsG_2 (NCTC11214_04534): EIICBA-Glc [K02791; EC 2.7.1.199, 2.7.1.208]
* ptsG_6 (NCTC11214_05228): EIICBA-Glc [K02791; EC 2.7.1.199, 2.7.1.208]
* sacX (NCTC11214_02440): PTS system sac EIIBC component [K02810; EC 2.7.1.211]
* bglF_3 (NCTC11214_01871): EIIBCA-Bgl [K02757; EC 2.7.1.-]
* bglF_1 (NCTC11214_01085): EIIBCA-Bgl [K02753; EC 2.7.1.-]
* bglF_2 (NCTC11214_01086): EIIBCA-Bgl [K02753; EC 2.7.1.-]
* NCTC11214_01087: PTS system cellobiose/arbutin/salicin-specific transporter subunits IIBC [K02753; EC 2.7.1.-]
* ptsG_3 (NCTC11214_04887): EIICBA-Glc [K02750; EC 2.7.1.208, 2.7.1.-]
* treB (NCTC11214_01062): EIIBC-Tre [K02819; EC 2.7.1.201]
* mtlA_1 (NCTC11214_01792): EIICBA-Mtl [K02800; EC 2.7.1.197]
* chbA_1 (NCTC11214_01331): N,N'-diacetylchitobiose-specific phosphotransferase enzyme IIA component [K02759; EC 2.7.1.196, 2.7.1.205]
* chbA_2 (NCTC11214_02784): N,N'-diacetylchitobiose-specific phosphotransferase enzyme IIA component [K02759; EC 2.7.1.196, 2.7.1.205]
* chbA_3 (NCTC11214_03633): N,N'-diacetylchitobiose-specific phosphotransferase enzyme IIA component [K02759; EC 2.7.1.196, 2.7.1.205]
* licB_1 (NCTC11214_01329): Lichenan-specific phosphotransferase enzyme IIB component [K02760; EC 2.7.1.196, 2.7.1.205]
* gmuB (NCTC11214_02787): Oligo-beta-mannoside-specific phosphotransferase enzyme IIB component [K02760; EC 2.7.1.196, 2.7.1.205]
* licB_2 (NCTC11214_03630): Lichenan-specific phosphotransferase enzyme IIB component [K02760; EC 2.7.1.196, 2.7.1.205]
* gmuC_1 (NCTC11214_01330): PTS system oligo-beta-mannoside-specific EIIC component [K02761]
* gmuC_2 (NCTC11214_03631): PTS system oligo-beta-mannoside-specific EIIC component [K02761]
* manX (NCTC11214_03967): EIIAB-Man [K02794; EC 2.7.1.191]
* manY (NCTC11214_03966): PTS system mannose-specific EIIC component [K02795]
* manZ_1 (NCTC11214_03965): PTS system mannose-specific EIID component [K02796]
* NCTC11214_04106: PTS system mannose-specific transporter subunits IIAB [K17464; EC 2.7.1.203]
* levE (NCTC11214_04107): Fructose-specific phosphotransferase enzyme IIB component [K17465; EC 2.7.1.203]
* agaC (NCTC11214_04108): PTS system N-acetylgalactosamine-specific EIIC component 1 [K17466]
* manZ_2 (NCTC11214_04109): PTS system mannose-specific EIID component [K17467]
* NCTC11214_03092: PTS system glucitol/sorbitol-specific transporter subunit IIA [K02781; EC 2.7.1.198]
* srlE (NCTC11214_03093): Glucitol/sorbitol-specific phosphotransferase enzyme IIB component [K02782; EC 2.7.1.198]
* srlA (NCTC11214_03094): PTS system glucitol/sorbitol-specific EIIC component [K02783]
* ulaC_1 (NCTC11214_03355): Ascorbate-specific phosphotransferase enzyme IIA component [K02821; EC 2.7.1.194]
* ulaC_2 (NCTC11214_04545): Ascorbate-specific phosphotransferase enzyme IIA component [K02821; EC 2.7.1.194]
* NCTC11214_03356: PTS system ascorbate-specific transporter subunits IICB [K02822; EC 2.7.1.194]
* NCTC11214_04540: PTS system ascorbate-specific transporter subunits IICB [K02822; EC 2.7.1.194]
* ulaA_1 (NCTC11214_03357): Ascorbate-specific PTS system EIIC component [K03475]
* ulaA_2 (NCTC11214_04541): Ascorbate-specific PTS system EIIC component [K03475]
* fruB (NCTC11214_03492): Pseudo-HPr [K11183; EC 2.7.1.202]
* fruA_2 (NCTC11214_03496): EIIBC-Fru [K02770; EC 2.7.1.202]
* lacC (NCTC11214_03493): Tagatose-6-phosphate kinase [K00882; EC 2.7.1.56]
* pfkB (NCTC11214_03494): 6-phosphofructokinase isozyme 2 [K00882; EC 2.7.1.56]
* ptsI_1 (NCTC11214_02804): Phosphoenolpyruvate-protein phosphotransferase [K08484; EC 2.7.3.9]
* ptsN (NCTC11214_02301): Nitrogen regulatory protein [K02806; EC 2.7.1.-]
